Lipoprotein biosynthesis (diacylglyceryl transfer) in Sulfitobacter sediminilitoris

Class: Protein modification. Proteins placed by automatic annotation (unreviewed entries).

Member: phosphatidylglycerol--prolipoprotein diacylglyceryl transferase (EC 2.5.1.145). Genes: lgt (GV827_08695, A0A6P0CBF0)
  L-cysteinyl-[prolipoprotein] + a 1,2-diacyl-sn-glycero-3-phospho-(1'-sn-glycerol) = an S-1,2-diacyl-sn-glyceryl-L-cysteinyl-[prolipoprotein] + sn-glycerol 1-phosphate + H(+) [RHEA:56712]
